Limonene and pinene degradation in Oceanimonas sp. (strain GK1)
Subsystem of Path2Models BMID000000141994, a genome-scale metabolic model of Oceanimonas sp. (strain GK1). It holds 6 reactions and 6 genes.
The model assigns no subsystems; reactions are grouped by the KEGG pathway of their KEGG reaction, so a group may be only a fragment of its pathway. Arrows are two-way because the pipeline did not curate directions.

- H2O + Myrtenol + an oxidized electron acceptor ⇌ AH2 + dioxygen + alpha-pinene in the intracellular. alpha-Pinene dehydrogenase (EC 1.14.-.-), encoded by GU3_03105. KEGG R06401.
- H2O + pinocarveol ⇌ 2 H(+) + dioxygen + alpha-pinene + 2 e(-) in the intracellular. alpha-Pinene monooxygenase (EC 1.14.-.-), encoded by GU3_03105. KEGG R06404.
- H2O + alpha-pinene oxide + NAD(+) ⇌ H(+) + NADH(2-) + dioxygen + alpha-pinene in the intracellular. alpha-Pinene monooxygenase (EC 1.14.13.-), encoded by GU3_00395. KEGG R06406.
- H2O + perillyl aldehyde + NAD(+) ⇌ 2 H(+) + NADH(2-) + perillate in the intracellular. Aldehyde:NAD+ oxidoreductase (EC 1.2.1.3), encoded by GU3_08785 or GU3_14325. KEGG R06366.
- 3-Hydroxy-2,6-dimethyl-5-methylene-heptanoyl-CoA ⇌ trans-2-Methyl-5-isopropylhexa-2,5-dienoyl-CoA + H2O in the intracellular. trans-2-Methyl-5-isopropylhexa-2,5-dienoyl-CoA hydro-lyase (EC 4.2.1.17), encoded by GU3_01845 or GU3_11625. KEGG R06412.
- 3-Hydroxy-2,6-dimethyl-5-methylene-heptanoyl-CoA ⇌ cis-2-Methyl-5-isopropylhexa-2,5-dienoyl-CoA + H2O in the intracellular. cis-2-Methyl-5-isopropylhexa-2,5-dienoyl-CoA hydro-lyase (EC 4.2.1.17), encoded by GU3_01845 or GU3_11625. KEGG R06411.

Genes: GU3_03105, GU3_00395, GU3_08785, GU3_14325, GU3_01845, GU3_11625